Organism: Solanum tuberosum
Source: MapMan bin assignment (Mercator4 v7, UniTato)

Genes assigned to this bin (1):
- Soltu.DM.07G023030

MapMan bin: Protein biosynthesis > organellar translation machinery > plastidial ribosome biogenesis > large ribosomal subunit proteome > component *(uL4c)
Identifier: 17.6.2.2.4
Parent bin: Protein biosynthesis > organellar translation machinery > plastidial ribosome biogenesis > large ribosomal subunit proteome
